Organism: Mycobacterium ulcerans Agy99. Proteins placed by automatic annotation (unreviewed entries).

Member: L-histidine N(alpha)-methyltransferase (EC 2.1.1.44). Genes: egtD (MUL_4285, A0PVD5)
  L-histidine + 3 S-adenosyl-L-methionine = hercynine + 3 S-adenosyl-L-homocysteine + 3 H(+) [RHEA:38471]
Member: gamma-glutamyl hercynylcysteine S-oxide synthase (EC 1.14.99.50). Genes: egtB (MUL_4287, A0PVD7)
  gamma-L-glutamyl-L-cysteine + hercynine + O2 = gamma-L-glutamyl-hercynylcysteine S-oxide + H2O [RHEA:42672]
Member: gamma-glutamyl hercynylcysteine S-oxide hydrolase (EC 3.5.1.118). Genes: egtC (MUL_4286, A0PVD6)
  gamma-L-glutamyl-hercynylcysteine S-oxide + H2O = S-(hercyn-2-yl)-L-cysteine S-oxide + L-glutamate [RHEA:42684]
Member: hercynylcysteine S-oxide lyase (EC 4.4.1.36). Genes: csdB (MUL_4284, A0PVD4)
  S-(hercyn-2-yl)-L-cysteine S-oxide + AH2 + H(+) = ergothioneine + pyruvate + A + NH4(+) [RHEA:42688]

Pathway: ergothioneine biosynthesis (amino-acid biosynthesis) in Mycobacterium ulcerans Agy99.
